Photosystem I in Pirellulimonas nuda Pla175

Genome GCF_007750855.1 (Planctomycetota); 1 of 17 orthologous groups present.

- Ycf37, Photosystem I assembly protein Ycf37, contains TPR repeats (COG5714): Pla175_RS09730 (WP_197527392.1, 220 aa)
Not found in this genome: PsaA (COG5701), PsaB (COG5702), PsaC (COG5703), PsaD (COG5704), PsaE (COG5705), PsaF (COG5706), PsaI (COG5707), PsaJ (COG5708), PsaK (COG5709), PsaL (COG5710), PsaM (COG5711), Ycf4 (COG5712), Ycf3 (COG5713), Ycf33 (COG5715), LHCA5 (COG5743), PsaX (COG5745)
